L-cysteine biosynthesis in Cladophialophora immunda

Class: Amino-acid biosynthesis. Proteins placed by automatic annotation (unreviewed entries).

Sub-pathway: L-cysteine from L-homocysteine and L-serine
Step 1 of 2: cystathionine beta-synthase (EC 4.2.1.22). Genes: PV07_07791 (A0A0D2ASK0)
  L-homocysteine + L-serine = L,L-cystathionine + H2O [RHEA:10112]
